drosopterin and aurodrosopterin biosynthesis in Undaria pinnatifida
Subsystem of phaeogem Undaria pinnatifida, a genome-scale metabolic model of Undaria pinnatifida. It holds 3 reactions and 7 genes.

- GTP + H2O -> H+ + formate + 7,8-dihydroneopterin 3'-triphosphate in the cytosol. GTP 7,8-8,9-dihydrolase, encoded by UNPIN0059CG0380.
- 7,8-dihydroneopterin 3'-triphosphate -> (6R)-6-pyruvoyl-5,6,7,8-tetrahydropterin + triphosphate + H+ in the cytosol. 2-Amino-4-hydroxy-6-(erythro-1,2,3-trihydroxypropyl), encoded by UNPIN0222CG0210.
- H+ + 7,8-dihydropterin + H2O -> 7,8-dihydrolumazine + ammonium in the cytosol. dihydropterin deaminase, encoded by (UNPIN1852CG0030 and UNPIN0895CG0080 and UNPIN1687CG0020) or (UNPIN1176CG0030) or (UNPIN0114CG0210) or (UNPIN1852CG0030).